Lipopolysaccharide biosynthesis in Methylophilales bacterium MBRS-H7

Class: Bacterial outer membrane biogenesis. Proteins placed by automatic annotation (unreviewed entries).

Member: 3-deoxy-8-phosphooctulonate synthase (EC 2.5.1.55). Genes: kdsA (VI33_01025, A0A0H4J029)
  D-arabinose 5-phosphate + phosphoenolpyruvate + H2O = 3-deoxy-alpha-D-manno-2-octulosonate-8-phosphate + phosphate [RHEA:14053]
